L-homocysteine biosynthesis in Chrysolophus pictus

Class: Amino-acid biosynthesis. Proteins placed by automatic annotation (unreviewed entries).

Sub-pathway: L-homocysteine from S-adenosyl-L-homocysteine
Step 1 of 1: adenosylhomocysteinase (EC 3.13.2.1). Genes: ENSCPIG00010003404.1 (A0A8C3L2U3), ENSCPIG00010011553.1 (A0A8C3LS08)
  S-adenosyl-L-homocysteine + H2O = L-homocysteine + adenosine [RHEA:21708]
